Organism: Sorghum bicolor
Source: MapMan bin assignment (PLAZA 5.0)

Genes assigned to this bin (2):
- LOC8066045 (transportin MOS14)
- LOC8070484 (transportin MOS14)

MapMan bin: Protein translocation > nucleus > nucleocytoplasmic transport > cargo receptor activities > transport karyopherin (TNPO3)
Identifier: 23.5.1.2.15
Parent bin: Protein translocation > nucleus > nucleocytoplasmic transport > cargo receptor activities
